Complex: Predicted complex MDP1-NEDD8-MDP1
Organism: Homo sapiens
Complex Portal accession: CPX-22163

Components:
NEDD8-MDP1 (UniProt E9PL57)
MDP1 (Magnesium-dependent phosphatase 1, UniProt Q86V88)

hu.MAP: huMAP3_05143.1
Evidence: machine learning method evidence used in automatic assertion (ECO:0008004)